D-glycero-D-manno-heptose 7-phosphate biosynthesis in Marinifilum flexuosum

Class: Carbohydrate biosynthesis. Proteins placed by automatic annotation (unreviewed entries).

Sub-pathway: D-glycero-alpha-D-manno-heptose 7-phosphate and D-glycero-beta-D-manno-heptose 7-phosphate from sedoheptulose 7-phosphate
Step 1 of 1: D-sedoheptulose-7-phosphate isomerase (EC 5.3.1.28). Genes: gmhA (BXY64_0455, A0A419X7A6)
  2 D-sedoheptulose 7-phosphate = D-glycero-alpha-D-manno-heptose 7-phosphate + D-glycero-beta-D-manno-heptose 7-phosphate [RHEA:27489]
